L-histidine biosynthesis in Acidithiobacillus ferrooxidans

Class: Amino-acid biosynthesis. Proteins placed by automatic annotation (unreviewed entries).

Sub-pathway: L-histidine from 5-phospho-alpha-D-ribose 1-diphosphate
Step 1 of 9: ATP phosphoribosyltransferase (EC 2.4.2.17). Genes: hisG (A4H96_01860, A0A179BP70), hisG (DN052_11455, A0A2W1K341)
  1-(5-phospho-beta-D-ribosyl)-ATP + diphosphate = 5-phospho-alpha-D-ribose 1-diphosphate + ATP [RHEA:18473]
Step 3 of 9: phosphoribosyl-AMP cyclohydrolase (EC 3.5.4.19); phosphoribosyl-ATP diphosphatase (EC 3.6.1.31). Genes: hisI (A4H96_01895, A0A179BN62), hisI (DN052_11490, A0A2W1K3J1)
  1-(5-phospho-beta-D-ribosyl)-5'-AMP + H2O = 1-(5-phospho-beta-D-ribosyl)-5-[(5-phospho-beta-D-ribosylamino)methylideneamino]imidazole-4-carboxamide [RHEA:20049]
  1-(5-phospho-beta-D-ribosyl)-ATP + H2O = 1-(5-phospho-beta-D-ribosyl)-5'-AMP + diphosphate + H(+) [RHEA:22828]
Step 4 of 9: 1-(5-phosphoribosyl)-5-[(5-phosphoribosylamino)methylideneamino]imidazole-4-carboxamide isomerase (EC 5.3.1.16). Genes: hisA (A4H96_01885, A0A179BP49), hisA (DN052_11480, A0A2W1K2L9)
  1-(5-phospho-beta-D-ribosyl)-5-[(5-phospho-beta-D-ribosylamino)methylideneamino]imidazole-4-carboxamide = 5-[(5-phospho-1-deoxy-D-ribulos-1-ylimino)methylamino]-1-(5-phospho-beta-D-ribosyl)imidazole-4-carboxamide [RHEA:15469]
Step 5 of 9: imidazole glycerol-phosphate synthase (EC 4.3.2.10). Genes: hisF (A4H96_01890, A0A179BPN2), hisF (DN052_11485, A0A2W1K2Y8)
  5-[(5-phospho-1-deoxy-D-ribulos-1-ylimino)methylamino]-1-(5-phospho-beta-D-ribosyl)imidazole-4-carboxamide + L-glutamine = D-erythro-1-(imidazol-4-yl)glycerol 3-phosphate + 5-amino-1-(5-phospho-beta-D-ribosyl)imidazole-4-carboxamide + L-glutamate + H(+) [RHEA:24793]
Step 5 of 9: imidazole glycerol-phosphate synthase (EC 4.3.2.10); glutaminase (EC 3.5.1.2). Genes: hisH (A4H96_01880, A0A179BNU2), hisH (DN052_11475, A0A2W1KP08)
  5-[(5-phospho-1-deoxy-D-ribulos-1-ylimino)methylamino]-1-(5-phospho-beta-D-ribosyl)imidazole-4-carboxamide + L-glutamine = D-erythro-1-(imidazol-4-yl)glycerol 3-phosphate + 5-amino-1-(5-phospho-beta-D-ribosyl)imidazole-4-carboxamide + L-glutamate + H(+) [RHEA:24793]
  L-glutamine + H2O = L-glutamate + NH4(+) [RHEA:15889]
Step 6 of 9: imidazoleglycerol-phosphate dehydratase (EC 4.2.1.19). Genes: hisB (A4H96_01875, A0A179BMX2), hisB (DN052_11470, A0A2W1K2M9)
  D-erythro-1-(imidazol-4-yl)glycerol 3-phosphate = 3-(imidazol-4-yl)-2-oxopropyl phosphate + H2O [RHEA:11040]
Step 7 of 9: histidinol-phosphate transaminase (EC 2.6.1.9). Genes: hisC (A4H96_15205, A0A179B730), hisC (A4H96_05285, A0A179BKT2), hisC (A4H96_01870, A0A179BMU3), hisC (DN052_11465, A0A2W1KEW3), hisC (DN052_02485, A0A2W1KJI0)
  L-histidinol phosphate + 2-oxoglutarate = 3-(imidazol-4-yl)-2-oxopropyl phosphate + L-glutamate [RHEA:23744]
Step 9 of 9: histidinol dehydrogenase (EC 1.1.1.23). Genes: hisD (A4H96_01865, A0A179BMW9), hisD (DN052_11460, A0A2W1KGX4)
  L-histidinol + 2 NAD(+) + H2O = L-histidine + 2 NADH + 3 H(+) [RHEA:20641]

Not placed at a step:
Other members. Genes: hisZ (A4H96_12045, A0A179B991), hisZ (DN052_00035, A0A2W1KQ99)
